Bile acid biosynthesis in Oceanites oceanicus

Class: Lipid metabolism. Proteins placed by automatic annotation (unreviewed entries).

Other members. Genes: Cyp7a1 (OCEOCE_R08433, A0A7K8TZF5)
